A KEGG organism pathway
Organism: Umezawaea sp. Da 62-37 (Prokaryotes > Bacteria > Actinomycetota > Umezawaea)
The steps and any description are KEGG's general ones. This genome's genes are matched to them by orthology.

Reaction sequence 1 (genes listed for only part of it)
1. L-Aspartate 4-semialdehyde => 2-Amino-4,5-dihydroxy-6-oxo-7-(phosphooxy)heptanoate. 2-Amino-4,5-dihydroxy-6-oxo-7-(phosphooxy)heptanoate <=> Glycerone phosphate + L-Aspartate 4-semialdehyde (R10673, EC 4.1.2.56). Catalysed by 2-amino-4,5-dihydroxy-6-oxo-7-(phosphooxy)heptanoate synthase: RM788_01330, RM788_07310.
2. 2-Amino-4,5-dihydroxy-6-oxo-7-(phosphooxy)heptanoate => 3-Amino-4-hydroxybenzoate. 2-Amino-4,5-dihydroxy-6-oxo-7-(phosphooxy)heptanoate <=> 3-Amino-4-hydroxybenzoate + Orthophosphate + 2 H2O (R10469, EC 4.1.99.20). Catalysed by 3-amino-4-hydroxybenzoic acid synthase: RM788_01325, RM788_07315.
3. 3-Amino-4-hydroxybenzoate => Grixazone B. Reaction R10720. No gene is listed for this step.

Further reactions
- Dimethylallyl diphosphate + Isopentenyl diphosphate <=> Diphosphate + Geranyl diphosphate (R01658, EC 2.5.1.1). Catalysed by geranylgeranyl diphosphate synthase, type I: RM788_03250, RM788_03265, RM788_08270, RM788_17110, RM788_36115, RM788_40695, RM788_46165.
- Geranyl diphosphate + Isopentenyl diphosphate <=> Diphosphate + trans,trans-Farnesyl diphosphate (R02003, EC 2.5.1.10). Catalysed by geranylgeranyl diphosphate synthase, type I: RM788_03250, RM788_03265, RM788_08270, RM788_17110, RM788_36115, RM788_40695, RM788_46165.
- trans,trans-Farnesyl diphosphate + Isopentenyl diphosphate <=> Diphosphate + Geranylgeranyl diphosphate (R02061, EC 2.5.1.29). Catalysed by geranylgeranyl diphosphate synthase, type I: RM788_03250, RM788_03265, RM788_08270, RM788_17110, RM788_36115, RM788_40695, RM788_46165.

The pathway described above: Biosynthesis of various other secondary metabolites - Umezawaea sp. Da 62-37
KEGG pathway ume00997
Class: Metabolism > Biosynthesis of other secondary metabolites
